Organism: Haematobacter massiliensis OT1, genome GCF_004328555.1 (Alphaproteobacteria); 7 of 7 orthologous groups of one pathway present.

- SsuD, Pyrimidine monooxygenase RutA (COG2141; EC 1.14.99.46): HmaOT1_RS01730 (WP_035712494.1, 343 aa), HmaOT1_RS06575 (WP_035712852.1, 333 aa), HmaOT1_RS07760 (WP_088217170.1, 361 aa), HmaOT1_RS13380 (WP_207391649.1, 450 aa), HmaOT1_RS14435 (WP_035709970.1, 366 aa), HmaOT1_RS15125 (WP_131389655.1, 331 aa), HmaOT1_RS15155 (WP_035710368.1, 444 aa), HmaOT1_RS15160 (WP_035710375.1, 323 aa), HmaOT1_RS16230 (WP_051911128.1, 393 aa), HmaOT1_RS17665 (WP_035711534.1, 340 aa), HmaOT1_RS18580 (WP_035712053.1, 442 aa)
- PncA, Ureidoacrylate amidohydrolase (COG1335; EC 3.5.1.110): HmaOT1_RS02520 (WP_035707356.1, 202 aa), HmaOT1_RS07755 (WP_276946679.1, 230 aa), HmaOT1_RS09585 (WP_035706447.1, 185 aa), HmaOT1_RS14355 (WP_211253661.1, 220 aa), HmaOT1_RS18035 (WP_035711669.1, 212 aa)
- RidA, Enamine deaminase RidA (COG0251; EC 3.5.99.10): HmaOT1_RS01690 (WP_035712477.1, 124 aa), HmaOT1_RS02605 (WP_035707383.1, 154 aa), HmaOT1_RS07750 (WP_035705673.1, 128 aa), HmaOT1_RS08910 (WP_035706154.1, 116 aa), HmaOT1_RS14465 (WP_035709974.1, 159 aa), HmaOT1_RS18625 (WP_242685290.1, 123 aa), HmaOT1_RS18630 (WP_035712070.1, 121 aa), HmaOT1_RS18925 (WP_035712165.1, 138 aa)
- NfnB, Malonic semialdehyde reductase (COG0778; EC 1.1.1.298): HmaOT1_RS03825 (WP_035707890.1, 192 aa), HmaOT1_RS16170 (WP_084684091.1, 250 aa)
- YdfG, 3-hydroxy acid dehydrogenase (COG4221; 1.1.1.298;EC 1.1.1.381): HmaOT1_RS01795 (WP_035712536.1, 251 aa), HmaOT1_RS05015 (WP_035713395.1, 213 aa), HmaOT1_RS12550 (WP_035709161.1, 252 aa), HmaOT1_RS14130 (WP_035709844.1, 242 aa)
- RutF, NADH-flavin reductase (COG1853; EC 1.5.1.42): HmaOT1_RS02745 (WP_035707444.1, 217 aa), HmaOT1_RS05235 (WP_035713745.1, 202 aa), HmaOT1_RS07145 (WP_035705400.1, 161 aa), HmaOT1_RS15400 (WP_088217110.1, 220 aa), HmaOT1_RS17220 (WP_035711395.1, 161 aa)
- UraA, Xanthine/uracil permease (COG2233): HmaOT1_RS16180 (WP_088217183.1, 427 aa), HmaOT1_RS17050 (WP_035711038.1, 464 aa)

Pathway or system: Pyrimidine degradation.
